Pathway: O-Antigen nucleotide sugar biosynthesis - Schaalia meyeri
KEGG pathway amy00541
Organism: Schaalia meyeri (Prokaryotes > Bacteria > Actinomycetota > Schaalia)
Derived from the reference map by orthology, which does not show that the pathway is active here.
Class: Metabolism > Glycan biosynthesis and metabolism

dTDP-L-Rha biosynthesis, Glc-1P => dTDP-L-Rha (module M00793, complete in this genome)
1) D-Glucose 1-phosphate => dTDP-glucose. dTTP + D-Glucose 1-phosphate <=> Diphosphate + dTDP-glucose (R02328, EC 2.7.7.24). Catalysed by glucose-1-phosphate thymidylyltransferase: ADJ76_01380.
2) dTDP-glucose => dTDP-4-oxo-6-deoxy-D-glucose. dTDP-glucose <=> dTDP-4-oxo-6-deoxy-D-glucose + H2O (R06513, EC 4.2.1.46). Catalysed by dTDP-glucose 4,6-dehydratase: ADJ76_05275.
3) dTDP-4-oxo-6-deoxy-D-glucose <=> dTDP-4-dehydro-beta-L-rhamnose (R06514, EC 5.1.3.13). Catalysed by dTDP-4-dehydrorhamnose 3,5-epimerase/reductase: ADJ76_01375.
4) dTDP-4-dehydro-beta-L-rhamnose => dTDP-L-rhamnose. dTDP-L-rhamnose + NADP+ <=> dTDP-4-dehydro-beta-L-rhamnose + NADPH + H+ (R02777, EC 1.1.1.133). Catalysed by dTDP-4-dehydrorhamnose 3,5-epimerase/reductase: ADJ76_01375.

Further reactions
  UDP-2-acetamido-3-amino-2,3-dideoxy-alpha-D-glucuronate => UDP-2,3-diacetamido-2,3-dideoxy-alpha-D-glucuronate. Acetyl-CoA + UDP-2-acetamido-3-amino-2,3-dideoxy-alpha-D-glucuronate <=> CoA + UDP-2,3-diacetamido-2,3-dideoxy-alpha-D-glucuronate (R10100, EC 2.3.1.201). Catalysed by UDP-2-acetamido-3-amino-2,3-dideoxy-glucuronate N-acetyltransferase: ADJ76_01330.
  D-Mannose 1-phosphate <=> GDP-mannose. GTP + D-Mannose 1-phosphate <=> Diphosphate + GDP-mannose (R00885, EC 2.7.7.13). Catalysed by mannose-1-phosphate guanylyltransferase: ADJ76_05515.
  D-Glucose 1-phosphate <=> UDP-glucose. UTP + D-Glucose 1-phosphate <=> Diphosphate + UDP-glucose (R00289, EC 2.7.7.9). Catalysed by UTP--glucose-1-phosphate uridylyltransferase: ADJ76_00260.
  N-Acetyl-alpha-D-glucosamine 1-phosphate => UDP-N-acetyl-alpha-D-glucosamine. UTP + N-Acetyl-alpha-D-glucosamine 1-phosphate <=> Diphosphate + UDP-N-acetyl-alpha-D-glucosamine (R00416, EC 2.7.7.23). Catalysed by bifunctional UDP-N-acetylglucosamine pyrophosphorylase / glucosamine-1-phosphate N-acetyltransferase: ADJ76_05530.

Modules complete in this genome
  dTDP-L-Rha biosynthesis, Glc-1P => dTDP-L-Rha (M00793)
